S-adenosyl-L-methionine biosynthesis in Tenacibaculum skagerrakense

Class: Amino-acid biosynthesis. Proteins placed by automatic annotation (unreviewed entries).

Sub-pathway: S-adenosyl-L-methionine from L-methionine
Step 1 of 1: methionine adenosyltransferase (EC 2.5.1.6). Genes: metK (EV195_101584, A0A4V2SMS1)
  L-methionine + ATP + H2O = S-adenosyl-L-methionine + phosphate + diphosphate [RHEA:21080]
